Starch biosynthesis in Thalictrum thalictroides

Class: Glycan biosynthesis. Proteins placed by automatic annotation (unreviewed entries).

Member: glucose-1-phosphate adenylyltransferase (EC 2.7.7.27). Genes: FRX31_029213 (A0A7J6VAK4), FRX31_022139 (A0A7J6VV37), FRX31_015922 (A0A7J6WAW6), FRX31_004128 (A0A7J6XBS0)
  alpha-D-glucose 1-phosphate + ATP + H(+) = ADP-alpha-D-glucose + diphosphate [RHEA:12120]
Member: starch synthase (EC 2.4.1.21). Genes: FRX31_032415 (A0A7J6UZX0), FRX31_005313 (A0A7J6X9K7), FRX31_002067 (A0A7J6XEX0)
  [(1->4)-alpha-D-glucosyl](n) + ADP-alpha-D-glucose = [(1->4)-alpha-D-glucosyl](n+1) + ADP + H(+) [RHEA:18189]
Other members. Genes: FRX31_028044 (A0A7J6VCJ6), FRX31_026418 (A0A7J6VGY6), FRX31_015235 (A0A7J6WE92), FRX31_004608 (A0A7J6XBI6), FRX31_003722 (A0A7J6XE89)
